Spermidine biosynthesis in Roseateles puraquae

Class: Amine and polyamine biosynthesis. Proteins placed by automatic annotation (unreviewed entries).

Sub-pathway: spermidine from putrescine
Step 1 of 1: spermidine synthase (EC 2.5.1.16). Genes: speE (CDO81_11300, A0A254NGZ0)
  S-adenosyl 3-(methylsulfanyl)propylamine + putrescine = S-methyl-5'-thioadenosine + spermidine + H(+) [RHEA:12721]
